Pathway: Hedgehog signaling pathway - Peromyscus leucopus (white-footed mouse)
KEGG pathway pleu04340
Organism: Peromyscus leucopus (white-footed mouse) (Eukaryotes > Animals > Mammals > Rodents)
Genes are placed on KEGG's reference pathway by orthology. The organism may not use every step.
Class: Environmental Information Processing > Signal transduction

The Hedgehog (Hh) signaling pathway has numerous roles in the control of cell proliferation, tissue patterning, stem cell maintenance and development. The primary cilium is an important center for transduction of the Hedgehog signal in vertebrates. In Hh's absence, the Ptch receptor localizes to the cilium, where it inhibits Smo activation. Gli proteins are phosphorylated by PKA, CKI and GSK3B and partially degraded into truncated Gli repressor form (GliR) that suppresses Hh target gene transcription in the nucleus. In Hh's presence, Ptch disappears from the cilium, and activated Smo contributes to the translocation of the protein complex Gli, Sufu, Kif7 to ciliary tip, where Gli dissociates from the negative regulator Sufu. The production of Gli activator form (GliA) occurs and the increased nuclear accumulation of GliA results in activation transcription of Hh target genes.

[Interactions and regulation (reference wiring, genes placed by orthology)]
* Ptch1/Ptch2 inhibits Smo.
* Gpr161 activates 3',5'-Cyclic AMP.
* 3',5'-Cyclic AMP activates Prkaca/Prkacb.
* Prkaca/Prkacb binds Csnk1a1 group (Csnk1a1, Csnk1g2, Csnk1g1, Csnk1g3, Csnk1d, 114694261 [CSNK1E]) and Gsk3b.
* Prkaca/Prkacb activates Gli1/Gli2/Gli3 by phosphorylation.
* Gli1/Gli2/Gli3 binds Sufu and Kif7.
* Ihh/Dhh/Shh binds Disp1.
* Hhatl inhibits Hhat.
* Iqce binds the complex of Efcab7 + Evc/Evc2.
* The complex of Arrb2/Arrb1 + Kif3a activates Gli1/Gli2/Gli3.
* Kif3a binds Arrb2/Arrb1.
* Arrb2/Arrb1 binds Gpr161.
* Hhip inhibits Ihh/Dhh/Shh.
* Ihh/Dhh/Shh activates Ptch1/Ptch2 and Gas1 group (Gas1, Lrp2, Boc, Cdon).
* Ptch1/Ptch2 binds Gas1 group.
* Megf8 inhibits Smo.
* Mgrn1 inhibits Smo.
* Mosmo inhibits Smo.
* Evc/Evc2 binds Smo.
* Smo inhibits Prkaca/Prkacb.
* Smo binds Arrb2/Arrb1.
* Grk3/Grk2 binds Csnk1a1 group.
* Grk3/Grk2 activates Smo.
* Csnk1a1 group activates Smo by phosphorylation.
* Gli1/Gli2/Gli3 represses expression of Gli1/Gli2/Gli3, Ptch1/Ptch2, Hhip, Ccnd1/Ccnd2 and Bcl2.
* Cul1 binds Fbxw11/Btrc.
* The complex of Cul1 + Fbxw11/Btrc ubiquitinates Gli1/Gli2/Gli3.
* Smurf2/Smurf1 ubiquitinates Ptch1/Ptch2.
* The complex of Cul3 + Spopl group (Spopl, Spop, 114683226 [SPOP], 114686422 [SPOP], 114688850 [SPOP], 114689115 [SPOP], 114689305 [SPOP], 114689308 [SPOP], 114689419 [SPOP], 114710516 [SPOP], 114710520 [SPOP]) ubiquitinates Sufu.
* Cul3 binds Spopl group.
* The complex of Spopl group + Cul3 ubiquitinates Gli1/Gli2/Gli3.
* Gli1/Gli2/Gli3 induces expression of Gli1/Gli2/Gli3, Ptch1/Ptch2, Hhip, Ccnd1/Ccnd2 and Bcl2.

[Genes]
* Kif3a (114681933): LOW QUALITY PROTEIN: kinesin-like protein KIF3A [K10394]
* 114683226: speckle-type POZ protein [K10523]
* Fbxw11 (114683476): F-box/WD repeat-containing protein 11 isoform X1 [K03362]
* Prkaca (114684152): cAMP-dependent protein kinase catalytic subunit alpha isoform X1 [K04345; EC 2.7.11.11]
* Grk3 (114684308): beta-adrenergic receptor kinase 2 [K00910; EC 2.7.11.15]
* Megf8 (114685366): multiple epidermal growth factor-like domains protein 8 isoform X1 [K23664]
* Gli3 (114685370): transcriptional activator GLI3 isoform X2 [K06230]
* Grk2 (114685988): beta-adrenergic receptor kinase 1 [K00910; EC 2.7.11.15]
* 114686422: speckle-type POZ protein [K10523]
* Csnk1g2 (114686514): casein kinase I [K08958; EC 2.7.11.1]
* Arrb2 (114687553): beta-arrestin-2 [K04439]
* 114688850: speckle-type POZ protein [K10523]
* 114689115: speckle-type POZ protein [K10523]
* 114689305: speckle-type POZ protein [K10523]
* 114689308: speckle-type POZ protein [K10523]
* 114689419: speckle-type POZ protein [K10523]
* Shh (114689766): sonic hedgehog protein [K11988]
* Gpr161 (114689934): G-protein coupled receptor 161 [K08439]
* Smurf2 (114690425): E3 ubiquitin-protein ligase SMURF2 [K04678; EC 2.3.2.26]
* Smo (114691077): smoothened homolog [K06226]
* Csnk1g1 (114691200): casein kinase I isoform X1 [K08958; EC 2.7.11.1]
* Mosmo (114692178): modulator of smoothened protein [K23663]
* Spopl (114692748): speckle-type POZ protein-like isoform X1 [K10523]
* Spop (114692909): speckle-type POZ protein [K10523]
* Efcab7 (114693740): EF-hand calcium-binding domain-containing protein 7 [K23852]
* 114694261: casein kinase 1, epsilon [K08960; EC 2.7.11.1]
* Ccnd1 (114694498): G1/S-specific cyclin-D1 isoform X2 [K04503]
* Csnk1g3 (114694783): casein kinase I [K08958; EC 2.7.11.1]
* Boc (114694967): brother of CDO isoform X1 [K20020]
* Kif7 (114696170): kinesin-like protein KIF7 isoform X4 [K18806]
* Sufu (114696750): suppressor of fused homolog isoform X3 [K06229]
* Cul1 (114698005): cullin-1 [K03347]
* Prkacb (114698264): cAMP-dependent protein kinase catalytic subunit beta isoform X1 [K04345; EC 2.7.11.11]
* Arrb1 (114698703): beta-arrestin-1 isoform X1 [K04439]
* Cdon (114699768): cell adhesion molecule-related/down-regulated by oncogenes isoform X1 [K20033]
* Gli2 (114700236): zinc finger protein GLI2 [K16798]
* Ccnd2 (114701440): G1/S-specific cyclin-D2 [K10151]
* Gsk3b (114701479): glycogen synthase kinase-3 beta isoform X1 [K03083; EC 2.7.11.26]
* Hhip (114701622): hedgehog interacting protein [K06231]
* Lrp2 (114701807): LOW QUALITY PROTEIN: low-density lipoprotein receptor-related protein 2 [K06233]
* Evc (114702079): ellis-van Creveld syndrome protein isoform X1 [K19605]
* Evc2 (114702080): limbin [K19608]
* Hhat (114702406): protein-cysteine N-palmitoyltransferase HHAT [K24678; EC 2.3.1.-]
* Bcl2 (114702810): apoptosis regulator Bcl-2 [K02161]
* Cul3 (114703314): cullin-3 isoform X1 [K03869]
* Csnk1d (114703913): casein kinase I isoform X3 [K08959; EC 2.7.11.1]
* Gli1 (114704826): zinc finger protein GLI1 [K16797]
* Iqce (114705503): IQ domain-containing protein E isoform X1 [K24677]
* Csnk1a1 (114707394): casein kinase I isoform X2 [K08957; EC 2.7.11.1]
* Smurf1 (114707571): E3 ubiquitin-protein ligase SMURF1 isoform X1 [K04678; EC 2.3.2.26]
* Hhatl (114707651): protein-cysteine N-palmitoyltransferase HHAT-like protein isoform X1 [K24679]
* Btrc (114708125): F-box/WD repeat-containing protein 1A isoform X1 [K03362]
* Ptch1 (114708424): protein patched homolog 1 isoform X1 [K06225]
* Dhh (114708558): desert hedgehog protein [K11990]
* Ihh (114709305): indian hedgehog protein [K11989]
* Ptch2 (114709388): LOW QUALITY PROTEIN: protein patched homolog 2 [K11101]
* Gas1 (114709711): growth arrest-specific protein 1 [K06232]
* Disp1 (114710427): protein dispatched homolog 1 [K24680]
* Scube2 (114710457): signal peptide, CUB and EGF-like domain-containing protein 2 isoform X1 [K24706]
* 114710516: speckle-type POZ protein [K10523]
* 114710520: speckle-type POZ protein [K10523]
* Mgrn1 (114710630): E3 ubiquitin-protein ligase MGRN1 isoform X1 [K10604; EC 2.3.2.27]

[Compounds on the reference map, across all species]
3',5'-Cyclic AMP

[Related pathways]
* Ubiquitin mediated proteolysis
